photorespiration III

Organism: Oryza sativa japonica
Source: OryzaCyc PMN 17 (computationally predicted pathway/genome database)

Steps:
1. D-ribulose-1,5-bisphosphate + dioxygen => 2-phosphoglycolate + 3-phospho-D-glycerate + 2 H+ (EC 1.13.11; RXN-961)
   no enzyme is linked to this step in the database
2. H2O + 2-phosphoglycolate => glycolate + phosphate (EC 3.1.3.18; GPH-RXN)
   enzyme: phosphoglycolate phosphatase, encoded by Os09g0261300, Os12g0420000, Os09g0407700, Os04g0490800
3. ETR-Quinones + glycolate [in] => ETR-Quinols + glyoxylate [in] (EC 1.1.99.14; RXN0-7229)
   enzyme: glycolate dehydrogenase, encoded by Os07g0163000
4. glyoxylate + L-serine <=> 3-hydroxypyruvate + glycine (EC 2.6.1.45; SERINE--GLYOXYLATE-AMINOTRANSFERASE-RXN)
   enzyme: serine--glyoxylate transaminase, encoded by Os08g0502700
5. H+ + 3-hydroxypyruvate + NADH <=> D-glycerate + NAD+ (EC 1.1.1.29; GLYCERATE-DEHYDROGENASE-RXN)
   enzyme: glycerate dehydrogenase, encoded by Os02g0101500
6. D-glycerate + ATP => H+ + 3-phospho-D-glycerate + ADP (EC 2.7.1.31; GLY3KIN-RXN)
   enzyme: glycerate 3-kinase, encoded by Os01g0682500
7. L-glutamate + glyoxylate <=> 2-oxoglutarate + glycine (EC 2.6.1.4; GLYCINE-AMINOTRANSFERASE-RXN)
   enzyme: glycine transaminase, encoded by Os07g0108300
   follows step 3
8. glycine + a 5,10-methylenetetrahydrofolate + H2O <=> L-serine + a tetrahydrofolate (EC 2.1.2.1; GLYOHMETRANS-RXN)
   enzyme: glycine hydroxymethyltransferase, encoded by Os03g0738400, Os05g0429000, Os01g0874900, Os11g0455800, Os12g0409000
9. glycine + a tetrahydrofolate + NAD+ <=> a 5,10-methylenetetrahydrofolate + ammonium + CO2 + NADH (EC 1.4.1.27; GCVMULTI-RXN)
   enzyme: glycine cleavage system, encoded by Os06g0611900, Os03g0662000, Os05g0160000, Os04g0623800
   follows step 7

Genes (18): Os09g0261300, Os12g0420000, Os09g0407700, Os04g0490800, Os07g0163000, Os08g0502700, Os02g0101500, Os01g0682500, Os07g0108300, Os03g0738400, Os05g0429000, Os01g0874900, Os11g0455800, Os12g0409000, Os06g0611900, Os03g0662000, Os05g0160000, Os04g0623800

Identifier: PWY-8363
Pathway class: Photorespiration
Linked pathways: D-ribulose-1,5-bisphosphate -> Calvin-Benson-Bassham cycle; 3-phospho-D-glycerate -> Calvin-Benson-Bassham cycle; L-serine -> feed back to EC 2.6.1.45
References: PMID 11299007, 15272076, 18957552

Summary:
General Background EC 4.1.1.39, commonly referred to as ribulose bisphosphate carboxylase/oxygenase or RubisCO, is a bifunctional enzyme that catalyzes both the carboxylation and oxygenation of D-ribulose-1,5-bisphosphate (RuBP). The carboxylation process is generally known as CO2 fixation (see Calvin-Benson-Bassham cycle) whereas the oxygenation process is known as photorespiration (this pathway). The two substrates (CO2 and O2) are competitive with regard to RubisCO, so that an increase in CO2 concentration inhibits oxygenation and vice versa. An important factor influencing the rate of oxygenation is temperature, as photorespiration is enhanced by high temperature. The reasons for this are twofold: (i) as temperatures increase the solubility of CO2 diminishes more rapidly than that of O2 and (ii) the specificity factor (Ω) of RubisCO (which represents a measure of the relative specificity for CO2) decreases with increasing temperatures between 7°C and 35°C. While the carboxylation reaction results in two molecules of 3-phospho-D-glycerate, which are processed in the Calvin-Benson-Bassham cycle, the oxygenation reaction forms one molecule of 3-phospho-D-glycerate and one molecule of 2-phosphoglycolate (2PG). The latter cannot be used in the Calvin-Benson-Bassham cycle and, instead, is salvaged in the photorespiration pathway. While photorespiration is essential for the viability of all organisms that perform oxygenic photosynthesis, including cyanobacteria and C3 plants, at ambient CO2 conditions [PMID 18957552, 26994478], the photorespiratory cycle results in carbon, nitrogen and energy losses, and, unlike true respiration, does not produce ATP or reducing power. As a matter of fact, despite its name photorespiration does not involve neither light nor respiration. About This Pathway The main features of the photorespiration pathway include: (i) the conversion of 2-phosphoglycolate into glycine; (ii) the processing of two glycines into L-serine, CO2 and ammonia; and (iii) the conversion of L-serine into 3-phospho-D-glycerate, which is directed towards CO2 fixation via the Calvin-Benson-Bassham cycle. The first step of the pathway involves the dephosphorylation of 2-phosphoglycolate, which not only recycles phosphate but also prevents accumulation of this compound, which is a potent inhibitor of EC 5.3.1.1. The next step is the oxidation of glycolate to glyoxylate. This step is catalyzed by different enzymes in plants and some algae (see photorespiration I) and in chlorophytes and cyanobacteria (this pathway and photorespiration II). Glyoxylate is converted into glycine by two different enzymes: EC 2.6.1.45 and EC 2.6.1.4. One of the glycine molecues is converted by EC 1.4.1.27, to CO2, ammonia, and a single carbon that is transferred to tetrahydrofolate, forming 5,10-methylenetetrahydrofolate. The methylene group is then transferred to the second glycine molecule by EC 2.1.2.1, forming L-serine. The serine molecue feeds back into EC 2.6.1.45, closing a cycle. The main carbon molecule produced by this cycle is 3-hydroxypyruvate, which is reduced into D-glycerate by EC 1.1.1.29. The pathway ends with the phosphorylation of glycerate to 3-phospho-D-glycerate, which re-enters the Calvin cycle. The phosphorylation is performed by different enzymes in cyanobacteria vs. other photosynthetic organisms. The outcome of photorespiration in photosynthetic cells is loss of carbon via CO2 release, as well as loss of energy, yet the pathway is essential at atmospheric concentrations of CO2. The biological function of photorespiration is not clear. One possibility is that photorespiration is necessary under conditions of high light intensity and low CO2 concentration to dissipate excess ATP and NADPH from the photosynthesis light reactions, and prevent damage to the photosynthetic apparatus [PMID 11299007]. Another explanation is that the pathway is necessary for the assimilation of nitrate [PMID 15272076]. The only difference between this pathway variant, which exists in chlorophytes such as Chlamydomonas reinhardtii, and the pathway variant in plants is that in plants and some algae glycolate is exported to the cytoplasm, where it is oxidized in the peroxisomes to glyoxylate by EC 1.1.3.15. In chlorophytes (and cyanobacteria) glycolate is oxidized to glyoxylate by EC 1.1.99.14 [PMID 18957552].
